Malonyl-CoA biosynthesis in Massilia glaciei

Class: Lipid metabolism. Proteins placed by automatic annotation (unreviewed entries).

Sub-pathway: malonyl-CoA from acetyl-CoA
Step 1 of 1: biotin carboxylase (EC 6.3.4.14). Genes: accC (C7C56_002660, A0A2U2I6G7)
  N(6)-biotinyl-L-lysyl-[protein] + hydrogencarbonate + ATP = N(6)-carboxybiotinyl-L-lysyl-[protein] + ADP + phosphate + H(+) [RHEA:13501]
Step 1 of 1: acetyl-CoA carboxytransferase (EC 2.1.3.15). Genes: accA (C7C56_015150, A0A2U2HJ04), accD (C7C56_004305, A0A2U2I5B7)
  N(6)-carboxybiotinyl-L-lysyl-[protein] + acetyl-CoA = N(6)-biotinyl-L-lysyl-[protein] + malonyl-CoA [RHEA:54728]
